Organism: Letharia lupina. Proteins placed by automatic annotation (unreviewed entries).

Sub-pathway: L-serine from 3-phospho-D-glycerate
Step 2 of 3: phosphoserine transaminase (EC 2.6.1.52). Genes: HO133_000134 (A0A8H6CGW0)
  O-phospho-L-serine + 2-oxoglutarate = 3-phosphooxypyruvate + L-glutamate [RHEA:14329]
  4-(phosphooxy)-L-threonine + 2-oxoglutarate = (R)-3-hydroxy-2-oxo-4-phosphooxybutanoate + L-glutamate [RHEA:16573]

Not placed at a step:
Other members. Genes: HO133_001020 (A0A8H6CGV0)

Pathway: L-serine biosynthesis (amino-acid biosynthesis) in Letharia lupina.
